Tetrahydrobiopterin biosynthesis in Anopheles merus

Class: Cofactor biosynthesis. Proteins placed by automatic annotation (unreviewed entries).

Other members. Genes: AMEM018442 (A0A182VPH3)
